Tricarboxylic acid cycle in Zygosaccharomyces rouxii

Class: Carbohydrate metabolism. Proteins placed by automatic annotation (unreviewed entries).

Sub-pathway: succinate from succinyl-CoA (ligase route)
Step 1 of 1: succinate--CoA ligase (ADP-forming) (EC 6.2.1.5). Genes: ZYRO0D11352g (C5DW24), ZYRO0F13596g (C5DYJ8)
  succinate + ATP + CoA = succinyl-CoA + ADP + phosphate [RHEA:17661]

Sub-pathway: fumarate from succinate (eukaryal route)
Step 1 of 1: succinate dehydrogenase (EC 1.3.5.1). Genes: ZYRO0C10736g (C5DTR7), ZYRO0G07788g (C5DZW6)
  a quinone + succinate = fumarate + a quinol [RHEA:40523]
